Organism: Lactuca sativa
Source: MapMan bin assignment (PLAZA 5.0)

Genes assigned to this bin (1):
- Lsat_1_v5_gn_6_62680

MapMan bin: Cell cycle organisation > mitosis and meiosis > meiotic recombination > meiotic crossover > FIGL1-FLIP meiotic crossover regulator complex > component FLIP
Identifier: 13.3.5.5.5.2
Parent bin: Cell cycle organisation > mitosis and meiosis > meiotic recombination > meiotic crossover > FIGL1-FLIP meiotic crossover regulator complex
